# Cyanoamino acid metabolism - Vagococcus carniphilus
KEGG pathway vcp00460
Organism: Vagococcus carniphilus (Prokaryotes > Bacteria > Bacilli > Vagococcus)
Derived from the reference map by orthology, which does not show that the pathway is active here.
Class: Metabolism > Metabolism of other amino acids

Reactions:
- L-Aspartate => L-Asparagine. ATP + L-Aspartate + Ammonia <=> AMP + Diphosphate + L-Asparagine (R00483, EC 6.3.1.1). Catalysed by aspartate--ammonia ligase: H9L18_13915.
- L-Asparagine => L-Aspartate. L-Asparagine + H2O <=> L-Aspartate + Ammonia (R00485, EC 3.5.1.1). Catalysed by L-asparaginase: H9L18_07205.
- Glycine <=> L-Serine. 5,10-Methylenetetrahydrofolate + Glycine + H2O <=> Tetrahydrofolate + L-Serine (R00945, EC 2.1.2.1). Catalysed by glycine hydroxymethyltransferase: H9L18_10010.

Compounds on the reference map, across all species:
Ammonia; Glycine; L-Aspartate; L-Serine; L-Phenylalanine; L-Tyrosine; L-Cysteine; L-Asparagine; L-Valine; Glutamate; L-Isoleucine; Formamide; Mandelonitrile; Prunasin; Hydrogen cyanide; Alanine; Linamarin; 3-Cyano-L-alanine; Acetone cyanohydrin; N-Hydroxy-L-tyrosine; (E)-2-Methylpropanal oxime; (S)-4-Hydroxymandelonitrile; (E)-4-Hydroxyphenylacetaldoxime; Dhurrin; 3-Aminopropiononitrile; gamma-Glutamyl-beta-cyanoalanine; alpha-Aminopropiononitrile; gamma-Amino-gamma-cyanobutanoate; gamma-Glutamyl-beta-aminopropiononitrile; Amygdalin; Lotaustralin; N,N-Dihydroxy-L-tyrosine; Phenylacetonitrile; (Z)-Phenylacetaldehyde oxime; (2R)-2-Hydroxy-2-methylbutanenitrile; (E)-2-Methylbutanal oxime; N-Hydroxy-L-phenylalanine; (E)-Phenylacetaldoxime; N,N-Dihydroxy-L-phenylalanine; N-Hydroxy-L-isoleucine; N,N-Dihydroxy-L-isoleucine; (Z)-2-Methylbutanal oxime; N-Hydroxy-L-valine; N,N-Dihydroxy-L-valine; (Z)-2-Methylpropanal oxime

Related pathways:
- Alanine, aspartate and glutamate metabolism; Glycine, serine and threonine metabolism; Cysteine and methionine metabolism; Valine, leucine and isoleucine biosynthesis; Tyrosine metabolism; Phenylalanine metabolism; beta-Alanine metabolism; Selenocompound metabolism; D-Amino acid metabolism; Glutathione metabolism; Nitrogen metabolism
